One subsystem of Path2Models BMID000000142220, a genome-scale metabolic model of Octadecabacter antarcticus 307: 3 reactions and 5 genes.
The model assigns no subsystems; reactions are grouped by the KEGG pathway of their KEGG reaction, so a group may be only a fragment of its pathway. Arrows are two-way because the pipeline did not curate directions.

1. 5,10-Methylenetetrahydrofolate:glycine hydroxymethyltransferase, EC 2.1.2.1
   (6R)-5,10-methylenetetrahydrofolate + H2O + glycine <-> L-serine + (6S)-5,6,7,8-tetrahydrofolate  (intracellular)
   Genes: OAN307_c37120 or OAN307_c32590 or OAN307_c42340
   KEGG R00945

2. (5-Glutamyl)-peptide:amino-acid 5-glutamyltransferase, EC 2.3.2.2
   H2O + gamma-Glutamyl-beta-cyanoalanine <-> H(+) + 3-cyano-L-alaninate + L-glutamate  (intracellular)
   Genes: OAN307_c18820 or OAN307_c47580
   KEGG R03970

3. gamma-Glutamyl-beta-aminopropiononitrile amidohydrolase, EC 2.3.2.2
   H2O + gamma-glutamyl-beta-aminopropiononitrile <-> β-aminopropionitrile + L-glutamate  (intracellular)
   Genes: OAN307_c18820 or OAN307_c47580
   KEGG R03971

Subsystem: Cyanoamino acid metabolism